# Glutathione metabolism - Penicillium psychrofluorescens
KEGG pathway ppsf00480
Organism: Penicillium psychrofluorescens (Eukaryotes > Fungi > Ascomycetes > Eurotiomycetes)
Derived from the reference map by orthology, which does not show that the pathway is active here.
Only part of this genome's gene assignments is listed here.
Class: Metabolism > Metabolism of other amino acids

[Glutathione biosynthesis, glutamate => glutathione (module M00118, complete in this genome)]
1) L-Glutamate => gamma-L-Glutamyl-L-cysteine. ATP + L-Glutamate + L-Cysteine <=> ADP + Orthophosphate + gamma-L-Glutamyl-L-cysteine (R00894, EC 6.3.2.2). Catalysed by glutamate---cysteine ligase catalytic subunit: PFLUO_LOCUS2137 (300787717); glutamate---cysteine ligase regulatory subunit: PFLUO_LOCUS2116 (300787694).
2) gamma-L-Glutamyl-L-cysteine => Glutathione. ATP + gamma-L-Glutamyl-L-cysteine + Glycine <=> ADP + Orthophosphate + Glutathione (R00497, EC 6.3.2.3). Catalysed by glutathione synthase: PFLUO_LOCUS5816 (300791803), PFLUO_LOCUS6074 (300792090).

[Further reactions]
- 5-Oxoproline => L-Glutamate. ATP + 5-Oxoproline + 2 H2O <=> ADP + Orthophosphate + L-Glutamate (R00251, EC 3.5.2.9). Catalysed by 5-oxoprolinase (ATP-hydrolysing): PFLUO_LOCUS8526 (300794814), PFLUO_LOCUS9196 (300795558).
- NADPH + Glutathione disulfide => NADP+ + Glutathione. 2 Glutathione + NADP+ <=> Glutathione disulfide + NADPH + H+ (R00115, EC 1.8.1.7). Catalysed by glutathione reductase (NADPH): glr1 (300786530).
- Glutathione => Cys-Gly + L-Glutamate. Glutathione + H2O <=> Cys-Gly + L-Glutamate (R00494, EC 3.4.19.13). Catalysed by gamma-glutamyltranspeptidase / glutathione hydrolase: PFLUO_LOCUS2615 (300788248), PFLUO_LOCUS8765 (300795079).
- Cys-Gly => Glycine + L-Cysteine. Cys-Gly + H2O <=> L-Cysteine + Glycine (R00899, EC 3.4.13.-). Catalysed by Cys-Gly metallodipeptidase DUG1: PFLUO_LOCUS831 (300794574).
- Glutathione + L-Amino acid => (5-L-Glutamyl)-L-amino acid + Cys-Gly. Glutathione + L-Amino acid <=> Cys-Gly + (5-L-Glutamyl)-L-amino acid (R01262, EC 2.3.2.2). Catalysed by gamma-glutamyltranspeptidase / glutathione hydrolase: PFLUO_LOCUS2615, PFLUO_LOCUS8765.
- R-S-Glutathione => R-S-Cysteinylglycine + L-Glutamate. R-S-Glutathione + H2O <=> R-S-Cysteinylglycine + L-Glutamate (R03916, EC 2.3.2.2). Catalysed by gamma-glutamyltranspeptidase / glutathione hydrolase: PFLUO_LOCUS2615, PFLUO_LOCUS8765.
- R-S-Cysteinylglycine => S-Substituted L-cysteine + Glycine. R-S-Cysteinylglycine + H2O <=> S-Substituted L-cysteine + Glycine (R04951, EC 3.4.13.-). Catalysed by Cys-Gly metallodipeptidase DUG1: PFLUO_LOCUS831.
- Glutathione <=> Cys-Gly + 5-Oxoproline (R11861, EC 4.3.2.7). Catalysed by glutathione-specific gamma-glutamylcyclotransferase: PFLUO_LOCUS404 (300789831).
- Glutathione => Glutathione disulfide. 2 Glutathione + ROOH <=> Glutathione disulfide + H2O + ROH (R12578, EC 1.11.1.27). Catalysed by glutaredoxin/glutathione-dependent peroxiredoxin: PFLUO_LOCUS4687 (300790549), PFLUO_LOCUS9469 (300795861).
- Tryparedoxin => Tryparedoxin disulfide. 2'-Deoxyribonucleoside diphosphate + Tryparedoxin disulfide + H2O <=> Ribonucleoside diphosphate + Tryparedoxin (R08363, EC 1.17.4.1). Catalysed by ribonucleoside-diphosphate reductase subunit M1: PFLUO_LOCUS8192 (300794443); ribonucleoside-diphosphate reductase subunit M2: PFLUO_LOCUS4956 (300790848).
- Trypanothione => Trypanothione disulfide. 2'-Deoxyribonucleoside diphosphate + Trypanothione disulfide + H2O <=> Ribonucleoside diphosphate + Trypanothione (R08364, EC 1.17.4.1). Catalysed by ribonucleoside-diphosphate reductase subunit M1: PFLUO_LOCUS8192; ribonucleoside-diphosphate reductase subunit M2: PFLUO_LOCUS4956.
- NADP+ => NADPH. Isocitrate + NADP+ <=> 2-Oxoglutarate + CO2 + NADPH + H+ (R00267, EC 1.1.1.42). Catalysed by isocitrate dehydrogenase: PFLUO_LOCUS420 (300790009).
- NADP+ => NADPH. 6-Phospho-D-gluconate + NADP+ <=> D-Ribulose 5-phosphate + CO2 + NADPH + H+ (R01528, EC 1.1.1.44). Catalysed by 6-phosphogluconate dehydrogenase: PFLUO_LOCUS133 (300786820), PFLUO_LOCUS3011 (300788689), PFLUO_LOCUS4743 (300790612).
- NADP+ => NADPH. beta-D-Glucose 6-phosphate + NADP+ <=> D-Glucono-1,5-lactone 6-phosphate + NADPH + H+ (R02736, EC 1.1.1.363, 1.1.1.49). Catalysed by glucose-6-phosphate 1-dehydrogenase: PFLUO_LOCUS392 (300789697).
- L-Ornithine => Putrescine. L-Ornithine <=> Putrescine + CO2 (R00670, EC 4.1.1.17). Catalysed by ornithine decarboxylase: PFLUO_LOCUS8023 (300794256).

[Modules complete in this genome]
- Glutathione biosynthesis, glutamate => glutathione (M00118)
